MapMan bin: Redox homeostasis > tocopherol biosynthesis > gamma-tocopherol methyltransferase (VTE4/TMT)
Species: Quercus lobata
Database: MapMan bin assignment (PLAZA 5.0)
Identifier: 10.6.6
Parent bin: Redox homeostasis > tocopherol biosynthesis

Genes assigned to this bin (2):
- LOC115960404 (tocopherol O-methyltransferase, chloroplastic-like)
- QL09p020551
